Ubiquinone biosynthesis in Photobacterium swingsii

Class: Cofactor biosynthesis. Proteins placed by automatic annotation (unreviewed entries).

Member: chorismate lyase (EC 4.1.3.40). Genes: ubiC (C9I94_13555, A0A0J8XYD7)
  chorismate = 4-hydroxybenzoate + pyruvate [RHEA:16505]
Member: 4-hydroxybenzoate polyprenyltransferase (EC 2.5.1.39). Genes: ubiA (C9I94_13560, A0A0J8VD65)
  all-trans-octaprenyl diphosphate + 4-hydroxybenzoate = 4-hydroxy-3-(all-trans-octaprenyl)benzoate + diphosphate [RHEA:27782]
Member: 2-methoxy-6-polyprenyl-1,4-benzoquinol methylase (EC 2.1.1.201); demethylmenaquinone methyltransferase (EC 2.1.1.163). Genes: ubiE (C9I94_22260, A0A0J8V7G4)
  a 2-methoxy-6-(all-trans-polyprenyl)benzene-1,4-diol + S-adenosyl-L-methionine = a 5-methoxy-2-methyl-3-(all-trans-polyprenyl)benzene-1,4-diol + S-adenosyl-L-homocysteine + H(+) [RHEA:28286]
  a 2-demethylmenaquinol + S-adenosyl-L-methionine = a menaquinol + S-adenosyl-L-homocysteine + H(+) [RHEA:42640]
Member: 3-demethylubiquinol 3-O-methyltransferase (EC 2.1.1.64); 2-polyprenyl-6-hydroxyphenol methylase (EC 2.1.1.222). Genes: ubiG (C9I94_02520, A0A0J8VFP9)
  a 3-demethylubiquinol + S-adenosyl-L-methionine = a ubiquinol + S-adenosyl-L-homocysteine + H(+) [RHEA:44380]
  a 3-(all-trans-polyprenyl)benzene-1,2-diol + S-adenosyl-L-methionine = a 2-methoxy-6-(all-trans-polyprenyl)phenol + S-adenosyl-L-homocysteine + H(+) [RHEA:31411]
Other members. Genes: C9I94_21510 (A0A0J8V6E3), ubiF (C9I94_00275, A0A0J8V6G4), ubiK (C9I94_13175, A0A0J8V6R6), C9I94_13350 (A0A0J8V6S6), ubiT (C9I94_12825, A0A0J8VDM0), ubiU (C9I94_12835, A0A0J8VF90), ubiJ (C9I94_22265, A0A0J8XVJ7), ubiB (C9I94_22270, A0A0J8XVQ9), ubiV (C9I94_12840, A0A0J8Y0N0), C9I94_21505 (A0A2T3NZP1)
